Organism: Chenopodium quinoa
Source: MapMan bin assignment (MapMan store resource 546)

Regulatory component (2):
aur62010679-ra, aur62017203-ra

Regulatory component (4):
aur62018720-ra, aur62007286-ra, aur62028209-ra, aur62002091-ra

Phosphatase component (3):
aur62014788-ra, aur62016975-ra, aur62043096-ra

MapMan bin: Chromatin organisation > DNA methylation > RNA-independent DNA methylation > BAH-PHD-CPL chromatin silencing regulator complex
Identifier: 12.5.2.7
Parent bin: Chromatin organisation > DNA methylation > RNA-independent DNA methylation
Child terms with annotated genes: Chromatin organisation > DNA methylation > RNA-independent DNA methylation > BAH-PHD-CPL chromatin silencing regulator complex > regulatory component (AIPP3) (2); Chromatin organisation > DNA methylation > RNA-independent DNA methylation > BAH-PHD-CPL chromatin silencing regulator complex > regulatory component (AIPP2) (4); Chromatin organisation > DNA methylation > RNA-independent DNA methylation > BAH-PHD-CPL chromatin silencing regulator complex > phosphatase component (CPL) (3)
